One subsystem of AGORA2 Bacteroides stercoris ERR1203945, a genome-scale metabolic model of Bacteroides stercoris ERR1203945, version 2.01: 16 reactions and 14 genes.

1. aconitase (half-reaction A, Citrate hydro-lyase), EC 4.2.1.3
   Citrate <=> cis-Aconitate + H2O  (cytosol)
   Genes: unknown gene and ERR1203945.contigs.RAST.CDS.2292
   MetaNetX MNXR443

2. aconitase (half-reaction B, Isocitrate hydro-lyase), EC 4.2.1.3
   cis-Aconitate + H2O <=> Isocitrate  (cytosol)
   Genes: unknown gene and ERR1203945.contigs.RAST.CDS.2292
   MetaNetX MNXR30609

3. isocitrate dehydrogenase NAD, EC 1.1.1.41
   Isocitrate + NAD+ <=> 2-Oxoglutarate + CO2 + NADH  (cytosol)
   MetaNetX MNXR31728

4. isocitrate dehydrogenase (NADP), EC 1.1.1.42
   Isocitrate + NADP+ <=> 2-Oxoglutarate + CO2 + NADPH  (cytosol)

5. 2-oxoglutarate synthase (rev), EC 1.2.7.3
   CO2 + Reduced ferredoxin + Succinyl-CoA <=> 2-Oxoglutarate + CoA + Oxidized ferredoxin + H+  (cytosol)
   Genes: (ERR1203945.contigs.RAST.CDS.2487 or ERR1203945.contigs.RAST.CDS.1884) or ERR1203945.contigs.RAST.CDS.2484 or (ERR1203945.contigs.RAST.CDS.2485 or ERR1203945.contigs.RAST.CDS.1885) or ERR1203945.contigs.RAST.CDS.2488
   MetaNetX MNXR84838

6. Oxaloacetate synthase, reversible, EC 2.3.3.1, 2.3.3.3, 4.1.3.7
   Citrate + CoA + H+ <=> Acetyl-CoA + H2O + Oxaloacetate  (cytosol)
   Genes: ERR1203945.contigs.RAST.CDS.2294
   MetaNetX MNXR1298

7. Malate Dehydrogenase, EC 1.1.1.299, 1.1.1.37
   L-malate + NAD+ <=> H+ + NADH + Oxaloacetate  (cytosol)
   Genes: ERR1203945.contigs.RAST.CDS.153 or ERR1203945.contigs.RAST.CDS.2940
   Rhea 21435; KEGG R00342; MetaNetX MNXR101439

8. phosphoenolpyruvate carboxykinase, EC 4.1.1.49
   ATP + Oxaloacetate <=> ADP + CO2 + Phosphoenolpyruvate  (cytosol)
   Genes: ERR1203945.contigs.RAST.CDS.1891
   MetaNetX MNXR4383

9. succinate dehyrdogenase, EC 1.3.99.1
   FADH2 + Ubiquinone-8 <=> FAD + Ubiquinol-8  (cytosol)
   Genes: ERR1203945.contigs.RAST.CDS.1957 and ERR1203945.contigs.RAST.CDS.1958
   MetaNetX MNXR84240

10. fumarate reductase, EC 1.3.99.1
   Fumarate + Menaquinol 8 => Menaquinone 8 + Succinate  (cytosol)
   Genes: ERR1203945.contigs.RAST.CDS.1957 or (ERR1203945.contigs.RAST.CDS.1958 and ERR1203945.contigs.RAST.CDS.1957)
   MetaNetX MNXR26704

11. succinate dehydrogenase, EC 1.3.5.2
   FAD + Succinate <=> FADH2 + Fumarate  (cytosol)
   Genes: ERR1203945.contigs.RAST.CDS.1958 and ERR1203945.contigs.RAST.CDS.1957 and unknown gene
   MetaNetX MNXR82874

12. fumarate reductase, EC 1.3.99.1
   2-Demethylmenaquinol 8 + Fumarate => 2-Demethylmenaquinone 8 + Succinate  (cytosol)
   Genes: ERR1203945.contigs.RAST.CDS.1957 or (ERR1203945.contigs.RAST.CDS.1958 and ERR1203945.contigs.RAST.CDS.1957)
   MetaNetX MNXR69006

13. succinate dehydrogenase (irreversible), EC 1.3.5.2
   Ubiquinone-8 + Succinate => Fumarate + Ubiquinol-8  (cytosol)
   Genes: ERR1203945.contigs.RAST.CDS.1957 or (ERR1203945.contigs.RAST.CDS.1957 and ERR1203945.contigs.RAST.CDS.1958)
   MetaNetX MNXR69008

14. fumarate reductase, EC 1.3.99.1
   Fumarate + Ubiquinol-8 => Ubiquinone-8 + Succinate  (cytosol)

15. succinyl-CoA synthetase (ADP-forming), EC 6.2.1.5
   ATP + CoA + Succinate <=> ADP + phosphate + Succinyl-CoA  (cytosol)
   MetaNetX MNXR4958

16. Fumarase, EC 4.2.1.2
   Fumarate + H2O <=> L-malate  (cytosol)
   Genes: ERR1203945.contigs.RAST.CDS.573
   Rhea 12463; KEGG R01082; MetaNetX MNXR99705

Genes: ERR1203945.contigs.RAST.CDS.2292, ERR1203945.contigs.RAST.CDS.1957, ERR1203945.contigs.RAST.CDS.1958, ERR1203945.contigs.RAST.CDS.573, ERR1203945.contigs.RAST.CDS.153, ERR1203945.contigs.RAST.CDS.2940, ERR1203945.contigs.RAST.CDS.2294, ERR1203945.contigs.RAST.CDS.2487, ERR1203945.contigs.RAST.CDS.1884, ERR1203945.contigs.RAST.CDS.2484, ERR1203945.contigs.RAST.CDS.2485, ERR1203945.contigs.RAST.CDS.1885, ERR1203945.contigs.RAST.CDS.2488, ERR1203945.contigs.RAST.CDS.1891

Subsystem: Citric acid cycle